MapMan bin: Protein homeostasis > ubiquitin-proteasome system > ubiquitin-fold protein conjugation > Cullin-based ubiquitylation complexes > CUL4-DDB1 E3 ubiquitin ligase complexes > COP10-DET1 module > regulator component DET1
Species: Oryza sativa Kitaake
Database: MapMan bin assignment (PLAZA 5.0)
Identifier: 19.2.2.8.3.3.2
Parent bin: Protein homeostasis > ubiquitin-proteasome system > ubiquitin-fold protein conjugation > Cullin-based ubiquitylation complexes > CUL4-DDB1 E3 ubiquitin ligase complexes > COP10-DET1 module

Genes assigned to this bin (1):
- OsKitaake01g003800
